Glycolysis in Hyalella azteca

Class: Carbohydrate degradation. Proteins placed by automatic annotation (unreviewed entries).

Sub-pathway: D-glyceraldehyde 3-phosphate and glycerone phosphate from D-glucose
Step 1 of 4: hexokinase (EC 2.7.1.1); glucokinase (EC 2.7.1.2). Genes: LOC108680473 (A0A8B7PFK8)
  D-glucose + ATP = D-glucose 6-phosphate + ADP + H(+) [RHEA:17825]
  a D-hexose + ATP = a D-hexose 6-phosphate + ADP + H(+) [RHEA:22740]
  D-fructose + ATP = D-fructose 6-phosphate + ADP + H(+) [RHEA:16125]
Step 1 of 4: hexokinase (EC 2.7.1.1); glucokinase (EC 2.7.1.2); mannokinase (EC 2.7.1.7). Genes: LOC108670729 (A0A8B7NJ83)
  D-glucose + ATP = D-glucose 6-phosphate + ADP + H(+) [RHEA:17825]
  a D-hexose + ATP = a D-hexose 6-phosphate + ADP + H(+) [RHEA:22740]
  D-fructose + ATP = D-fructose 6-phosphate + ADP + H(+) [RHEA:16125]
  D-mannose + ATP = D-mannose 6-phosphate + ADP + H(+) [RHEA:11028]
Step 2 of 4: glucose-6-phosphate isomerase (EC 5.3.1.9). Genes: LOC108679463 (A0A8B7PBV4)
  alpha-D-glucose 6-phosphate = beta-D-fructose 6-phosphate [RHEA:11816]
Step 3 of 4: 6-phosphofructokinase (EC 2.7.1.11). Genes: LOC108680351 (A0A8B7PEU7)
  beta-D-fructose 6-phosphate + ATP = beta-D-fructose 1,6-bisphosphate + ADP + H(+) [RHEA:16109]
Step 4 of 4: fructose-bisphosphate aldolase (EC 4.1.2.13). Genes: LOC108675660 (A0A8B7NZJ9), LOC108682388 (A0A8B7PNN2)
  beta-D-fructose 1,6-bisphosphate = D-glyceraldehyde 3-phosphate + dihydroxyacetone phosphate [RHEA:14729]

Sub-pathway: D-glyceraldehyde 3-phosphate from glycerone phosphate
Step 1 of 1: triose-phosphate isomerase (EC 5.3.1.1). Genes: LOC108680517 (A0A8B7PFD1)
  D-glyceraldehyde 3-phosphate = dihydroxyacetone phosphate [RHEA:18585]

Sub-pathway: pyruvate from D-glyceraldehyde 3-phosphate
Step 1 of 5: glyceraldehyde-3-phosphate dehydrogenase (phosphorylating) (EC 1.2.1.12); glyceraldehyde-3-phosphate dehydrogenase (NAD(P)(+)) (phosphorylating) (EC 1.2.1.59). Genes: LOC108667228 (A0A8B7N794)
  D-glyceraldehyde 3-phosphate + phosphate + NAD(+) = (2R)-3-phospho-glyceroyl phosphate + NADH + H(+) [RHEA:10300]
Step 2 of 5: phosphoglycerate kinase (EC 2.7.2.3). Genes: LOC108681392 (A0A8B7PIB9)
  (2R)-3-phosphoglycerate + ATP = (2R)-3-phospho-glyceroyl phosphate + ADP [RHEA:14801]
Step 5 of 5: pyruvate kinase (EC 2.7.1.40). Genes: LOC108664606 (A0A6A0H7S7)
  pyruvate + ATP = phosphoenolpyruvate + ADP + H(+) [RHEA:18157]

Not placed at a step:
Other members. Genes: LOC108664702 (A0A6A0GS66)
